MapMan bin: Solute transport > channels
Species: Trochodendron aralioides
Database: MapMan bin assignment (PLAZA 5.0)
Identifier: 24.3
Parent bin: Solute transport
Child terms with annotated genes: Solute transport > channels > MIP family (49); Solute transport > channels > anion channel (SLAC) (7); Solute transport > channels > anion channel (QUAC/ALMT) (19); Solute transport > channels > copper cation channel (COPT) (8); Solute transport > channels > magnesium cation transporter (MMgT) (2); Solute transport > channels > calcium-dependent anion channel (Ca-ClC) (1); Solute transport > channels > MCU calcium uniporter complex (6); Solute transport > channels > fluoride anion export channel (FEX) (2); Solute transport > channels > mechanosensitive ion channel (Piezo) (2); Solute transport > channels > VIC superfamily (52); Solute transport > channels > CorA family (27); Solute transport > channels > AMT family (21); Solute transport > channels > mechanosensitive ion channel (MSL) (10); Solute transport > channels > mechanosensitive cation channel (MCA) (4); Solute transport > channels > calcium-permeable channel (OSCA) (13); Solute transport > channels > chloride anion channel (VCCN) (2); Solute transport > channels > ligand-gated cation channel (GLR) (55)

Solute transport > channels > MIP family (49):
- TAR371G1072
- TAR633G0555
- TAR623G1221
- TAR625G0115
- TAR627G0971
- TAR627G0781
- TAR633G0475
- TAR636G3429
- TAR622G0163
- TAR628G0972
- TAR636G0363
- TAR365G0378
- TAR376G0706
- TAR628G0212
- TAR623G0859
- TAR623G0722
- TAR371G0456
- TAR629G1433
- TAR381G0577
- TAR623G1780
- TAR633G1550
- TAR623G1787
- TAR626G1053
- TAR627G0199
- TAR629G1719
- TAR633G1791
- TAR375G0888
- TAR365G0874
- TAR362G1123
- TAR636G1343
- TAR636G1891
- TAR371G0350
- TAR629G2142
- TAR629G0948
- TAR383G0154
- TAR633G1441
- TAR633G0257
- TAR371G0545
- TAR636G3517
- TAR381G1346
- TAR625G0775
- TAR625G0626
- TAR629G1193
- TAR546G0003
- TAR383G0967
- TAR629G2709
- TAR375G1049
- TAR371G1264
- TAR381G0059

Solute transport > channels > anion channel (SLAC) (7):
- TAR374G0389
- TAR375G0048
- TAR375G0466
- TAR624G0336
- TAR626G0904
- TAR629G3298
- TAR636G2858

Solute transport > channels > anion channel (QUAC/ALMT) (19):
- TAR362G0268
- TAR623G0429
- TAR623G1604
- TAR629G0965
- TAR629G2693
- TAR375G0248
- TAR003G0007
- TAR003G0006
- TAR375G0891
- TAR633G0444
- TAR629G0733
- TAR636G2745
- TAR374G1185
- TAR375G0857
- TAR636G3529
- TAR633G2485
- TAR633G1697
- TAR371G0126
- TAR375G0694

Solute transport > channels > copper cation channel (COPT) (8):
- TAR369G0371
- TAR624G1083
- TAR623G1015
- TAR633G1783
- TAR623G1624
- TAR633G0979
- TAR623G0757
- TAR667G0002

Solute transport > channels > magnesium cation transporter (MMgT) (2):
TAR369G0407, TAR633G0139

Solute transport > channels > calcium-dependent anion channel (Ca-ClC) (1):
- TAR383G0756

Solute transport > channels > MCU calcium uniporter complex (6):
- TAR170G0005
- TAR381G0983
- TAR625G1156
- TAR628G0776
- TAR636G2918
- TAR636G2950

Solute transport > channels > fluoride anion export channel (FEX) (2):
- TAR381G0480
- TAR381G1219

Solute transport > channels > mechanosensitive ion channel (Piezo) (2):
- TAR375G0113
- TAR365G0233

Solute transport > channels > VIC superfamily (52):
- TAR365G0259
- TAR365G0554
- TAR365G0696
- TAR369G0782
- TAR371G0387
- TAR371G0452
- TAR371G0724
- TAR371G0981
- TAR371G1161
- TAR374G0006
- TAR374G0430
- TAR374G0952
- TAR374G0992
- TAR374G1077
- TAR381G0243
- TAR381G1474
- TAR383G0020
- TAR383G0461
- TAR383G0499
- TAR383G0520
- TAR383G0574
- TAR601G0001
- TAR622G1401
- TAR623G0243
- TAR623G1196
- TAR624G0173
- TAR624G0345
- TAR624G0523
- TAR624G0686
- TAR624G1437
- TAR625G0019
- TAR625G0188
- TAR625G0797
- TAR625G1046
- TAR625G1082
- TAR625G1085
- TAR625G1259
- TAR626G0417
- TAR626G1152
- TAR626G1533
- TAR627G1022
- TAR627G1050
- TAR628G1217
- TAR629G0492
- TAR629G2264
- TAR629G2304
- TAR629G2508
- TAR629G2650
- TAR633G1377
- TAR633G2324
- TAR636G0266
- TAR636G2645

Solute transport > channels > CorA family (27):
- TAR623G0584
- TAR636G0368
- TAR381G0212
- TAR628G0588
- TAR625G1028
- TAR381G0251
- TAR636G1903
- TAR376G0949
- TAR381G0604
- TAR381G1716
- TAR626G1352
- TAR381G1000
- TAR386G0005
- TAR362G1177
- TAR365G1131
- TAR365G0227
- TAR365G0668
- TAR381G0339
- TAR628G1255
- TAR625G0593
- TAR627G0573
- TAR381G0380
- TAR365G1208
- TAR381G0242
- TAR626G0692
- TAR383G0368
- TAR622G0171

Solute transport > channels > AMT family (21):
- TAR625G1279
- TAR625G0607
- TAR383G0508
- TAR383G0354
- TAR131G0004
- TAR633G1129
- TAR369G0392
- TAR381G0818
- TAR623G1762
- TAR626G0780
- TAR623G1454
- TAR625G0884
- TAR365G0856
- TAR362G0710
- TAR626G0437
- TAR636G3638
- TAR381G1368
- TAR131G0007
- TAR624G0213
- TAR623G1270
- TAR362G0745

Solute transport > channels > mechanosensitive ion channel (MSL) (10):
TAR376G0554, TAR383G0205, TAR629G3042, TAR376G0910, TAR383G0931, TAR375G0059, TAR375G0400, TAR112G0001, TAR626G0237, TAR381G0079

Solute transport > channels > mechanosensitive cation channel (MCA) (4):
- TAR625G0660
- TAR633G0054
- TAR628G1483
- TAR381G1304

Solute transport > channels > calcium-permeable channel (OSCA) (13):
TAR365G0042, TAR371G0215, TAR376G1078, TAR381G0226, TAR623G0882, TAR624G0948, TAR626G0086, TAR627G0561, TAR627G0929, TAR628G1135, TAR629G0079, TAR629G1770, TAR636G1262

Solute transport > channels > chloride anion channel (VCCN) (2):
TAR375G0209 TAR629G1832

Solute transport > channels > ligand-gated cation channel (GLR) (55):
TAR624G0256 TAR629G0847 TAR629G2698 TAR381G0465 TAR383G0655 TAR374G0109 TAR625G0666 TAR376G0709 TAR629G0423 TAR626G1963 TAR625G0263 TAR374G1055 TAR381G1075 TAR625G0917 TAR624G0877 TAR430G0001 TAR626G0644 TAR474G0001 TAR383G0083 TAR629G0387 TAR381G0591 TAR374G1130 TAR344G0002 TAR629G1075 TAR374G1458
TAR374G0157 TAR625G1554 TAR628G1627 TAR624G0196 TAR633G0583 TAR629G1489 TAR624G0333 TAR629G2545 TAR629G2177 TAR627G1114 TAR625G1534 TAR626G1866 TAR627G0631 TAR626G1424 TAR371G0227 TAR365G0935 TAR625G0111 TAR316G0003 TAR628G0440 TAR383G0357 TAR383G0236 TAR625G0618 TAR626G1446 TAR625G1392 TAR629G3259
TAR362G1150 TAR626G1329 TAR383G0563 TAR383G1014 TAR625G1121
